Leukotriene B4 biosynthesis in Lepisosteus oculatus

Class: Lipid metabolism. Proteins placed by automatic annotation (unreviewed entries).

Member: leukotriene-A4 hydrolase (EC 3.3.2.6). Genes: ENSLOCG00000015731.1 (W5NFF7)
  leukotriene A4 + H2O = leukotriene B4 [RHEA:22324]
